Path2Models BMID000000140588: Dioxin degradation
Organism: Frankia sp. (strain EAN1pec)
9 reactions and 41 genes.
The model assigns no subsystems; reactions are grouped by the KEGG pathway of their KEGG reaction, so a group may be only a fragment of its pathway. Arrows are two-way because the pipeline did not curate directions.

1. acetaldehyde:NAD+ oxidoreductase (CoA-acetylating) (MNXR353_i), EC 1.2.1.10
   H(+) + NADH(2-) + acetyl-CoA(4-) <=> CoA + acetaldehyde + NAD(+)  (intracellular)
   Genes: Franean1_2883 or Franean1_4744 or MetaCyc_GHPI_353_MONOMER or MetaCyc_GHPI_627_MONOMER or MetaCyc_GHPI_910_MONOMER or MetaCyc_GHPI_1806_MONOMER or MetaCyc_GHPI_2395_MONOMER or MetaCyc_GHPI_2522_MONOMER or MetaCyc_GHPI_2736_MONOMER or MetaCyc_GHPI_2903_MONOMER or MetaCyc_GHPI_2960_MONOMER or MetaCyc_GHPI_2988_MONOMER or MetaCyc_GHPI_3143_MONOMER or MetaCyc_GHPI_3298_MONOMER or MetaCyc_GHPI_3313_MONOMER or MetaCyc_GHPI_3393_MONOMER or MetaCyc_GHPI_3715_MONOMER or MetaCyc_GHPI_4293_MONOMER or MetaCyc_GHPI_4304_MONOMER or MetaCyc_GHPI_4473_MONOMER or MetaCyc_GHPI_4531_MONOMER or MetaCyc_GHPI_4542_MONOMER or MetaCyc_GHPI_4609_MONOMER or MetaCyc_GHPI_4691_MONOMER or MetaCyc_GHPI_4748_MONOMER or MetaCyc_GHPI_4759_MONOMER or MetaCyc_GHPI_5413_MONOMER or MetaCyc_GHPI_5538_MONOMER or MetaCyc_GHPI_5790_MONOMER or MetaCyc_GHPI_6891_MONOMER or MetaCyc_GHPI_6893_MONOMER or MetaCyc_GHPI_6944_MONOMER or MetaCyc_GHPI_7221_MONOMER
   KEGG R00228

2. 4-hydroxy-2-oxopentanoate pyruvate-lyase (acetaldehyde-forming) (MNXR2997_i), EC 4.1.3.39
   pyruvate + acetaldehyde <=> 4-hydroxy-2-oxopentanoate  (intracellular)
   Genes: Franean1_2882 or Franean1_4743 or MetaCyc_GHPI_4758_MONOMER
   KEGG R00750

3. R02601 (MNXR3976_i), EC 4.2.1.-, 4.2.1.80
   H2O + 2-Hydroxy-2,4-pentadienoate <=> 4-hydroxy-2-oxopentanoate  (intracellular)
   Genes: Franean1_2884
   KEGG R02601

4. biphenyl,NADH2:oxygen oxidoreductase (2,3-hydroxylating) (MNXR6788_i), EC 1.14.12.18
   H(+) + NADH(2-) + biphenyl + dioxygen <=> (1S,2R)-3-phenylcyclohexa-3,5-diene-1,2-diol + NAD(+)  (intracellular)
   Genes: Franean1_2087
   KEGG R05263

5. biphenyl,NADH:oxygen oxidoreductase (2,3-hydroxylating) (MNXR15995_i), EC 1.14.12.18
   H(+) + biphenyl + dioxygen + NADPH <=> (1S,2R)-3-phenylcyclohexa-3,5-diene-1,2-diol + NADP(+)  (intracellular)
   Genes: Franean1_2087
   KEGG R05264

6. R05262 (MNXR15994_i), EC 1.14.12.18
   H(+) + dioxygen + NADPH + 4-chlorobiphenyl <=> NADP(+) + (1S,2R)-3-(4-chlorophenyl)cyclohexa-3,5-diene-1,2-diol  (intracellular)
   Genes: Franean1_2087
   KEGG R05262

7. biphenyl,NADH:oxygen oxidoreductase (2,3-hydroxylating) (MNXR15993_i), EC 1.14.12.18
   H(+) + NADH(2-) + dioxygen + 4-chlorobiphenyl <=> (1S,2R)-3-(4-chlorophenyl)cyclohexa-3,5-diene-1,2-diol + NAD(+)  (intracellular)
   Genes: Franean1_2087
   KEGG R05261

8. salicylate,NADH:oxygen oxidoreductase (1-hydroxylating, decarboxylating) (MNXR7212_i), EC 1.14.13.1
   2 H(+) + NADH(2-) + salicylate + dioxygen <=> CO(2) + catechol + H2O + NAD(+)  (intracellular)
   Genes: Franean1_3612
   KEGG R00818

9. 4-Oxalocrotonate carboxy-lyase (MNXR59375_i), EC 4.1.1.77
   H(+) + (3E)-2-oxohex-3-enedioate <=> CO(2) + 2-Hydroxy-2,4-pentadienoate  (intracellular)
   Genes: MetaCyc_GHPI_2904_MONOMER or MetaCyc_GHPI_4760_MONOMER
   KEGG R02602